Tricarboxylic acid cycle in Haloferax prahovense DSM 18310

Class: Carbohydrate metabolism. Proteins placed by automatic annotation (unreviewed entries).

Sub-pathway: (S)-malate from fumarate
Step 1 of 1: fumarate hydratase (EC 4.2.1.2). Genes: fumC (C457_11747, M0G5H8)
  (S)-malate = fumarate + H2O [RHEA:12460]

Sub-pathway: isocitrate from oxaloacetate
Step 1 of 2: citrate synthase (unknown stereospecificity) (EC 2.3.3.16); citrate (Si)-synthase (EC 2.3.3.1). Genes: C457_02541 (M0GMK3)
  oxaloacetate + acetyl-CoA + H2O = citrate + CoA + H(+) [RHEA:16845]

Sub-pathway: succinate from succinyl-CoA (ligase route)
Step 1 of 1: succinate--CoA ligase (ADP-forming) (EC 6.2.1.5); succinate--CoA ligase (GDP-forming) (EC 6.2.1.4). Genes: sucC (C457_13939, M0G6F8), sucD (C457_13944, M0G8H3)
  succinate + ATP + CoA = succinyl-CoA + ADP + phosphate [RHEA:17661]
  GTP + succinate + CoA = succinyl-CoA + GDP + phosphate [RHEA:22120]
